# Inositol phosphate metabolism - Thermodesulfovibrio autotrophicus
KEGG pathway taut00562
Organism: Thermodesulfovibrio autotrophicus (Prokaryotes > Bacteria > Nitrospirota > Thermodesulfovibrio)
Projected from a reference pathway through KEGG orthologs, so not all of it need apply to this organism.
Class: Metabolism > Carbohydrate metabolism

[Reactions]
- 1D-myo-Inositol 3-phosphate => myo-Inositol. 1D-myo-Inositol 3-phosphate + H2O <=> myo-Inositol + Orthophosphate (R01187, EC 3.1.3.25). Catalysed by myo-inositol-1(or 4)-monophosphatase: V4D30_01755, V4D30_03155.
- Inositol 1-phosphate => myo-Inositol. Inositol 1-phosphate + H2O <=> myo-Inositol + Orthophosphate (R01185, EC 3.1.3.25). Catalysed by myo-inositol-1(or 4)-monophosphatase: V4D30_01755, V4D30_03155.
- Glycerone phosphate => D-Glyceraldehyde 3-phosphate. D-Glyceraldehyde 3-phosphate <=> Glycerone phosphate (R01015, EC 5.3.1.1). Catalysed by triosephosphate isomerase (TIM): tpiA (V4D30_02750).
- myo-Inositol 4-phosphate => myo-Inositol. myo-Inositol 4-phosphate + H2O <=> myo-Inositol + Orthophosphate (R01186, EC 3.1.3.25). Catalysed by myo-inositol-1(or 4)-monophosphatase: V4D30_01755, V4D30_03155.
- D-Glucose 6-phosphate <=> 1D-myo-Inositol 3-phosphate (R07324, EC 5.5.1.4). Catalysed by myo-inositol-1-phosphate synthase: V4D30_09910.
